Pentose and glucuronate interconversions - Pseudomonas khavaziana
KEGG pathway pkv00040
Organism: Pseudomonas khavaziana (Prokaryotes > Bacteria > other Gammaproteobacteria > Pseudomonas)
Genes are placed on KEGG's reference pathway by orthology. The organism may not use every step.
Only part of this genome's gene assignments is listed here.
Class: Metabolism > Carbohydrate metabolism

Reactions
- D-Xylulose <=> D-Xylulose 5-phosphate. ATP + D-Xylulose <=> ADP + D-Xylulose 5-phosphate (R01639, EC 2.7.1.17). Catalysed by xylulokinase: xylB (QYQ93_13370).
- D-Glucose 1-phosphate => UDP-glucose. UTP + D-Glucose 1-phosphate <=> Diphosphate + UDP-glucose (R00289, EC 2.7.7.9). Catalysed by UTP--glucose-1-phosphate uridylyltransferase: galU (QYQ93_15065).
- 2,5-Dioxopentanoate => 2-Oxoglutarate. 2,5-Dioxopentanoate + NAD+ + H2O <=> 2-Oxoglutarate + NADH + H+ (R11768, EC 1.2.1.-). Catalysed by alpha-ketoglutaric semialdehyde dehydrogenase: QYQ93_05225.
- D-Xylose <=> D-Xylulose (R01432, EC 5.3.1.5). Catalysed by xylose isomerase: xylA (QYQ93_11745).
- D-Ribulose 5-phosphate <=> D-Xylulose 5-phosphate (R01529, EC 5.1.3.1). Catalysed by ribulose-phosphate 3-epimerase: rpe (QYQ93_26505).
